Organism: Terribacillus aidingensis. Proteins placed by automatic annotation (unreviewed entries).

Member: glycine hydroxymethyltransferase (EC 2.1.2.1). Genes: glyA (SAMN05421503_0661, A0A285N6I8)
  (6R)-5,10-methylene-5,6,7,8-tetrahydrofolate + glycine + H2O = (6S)-5,6,7,8-tetrahydrofolate + L-serine [RHEA:15481]
Member: methenyltetrahydrofolate cyclohydrolase (EC 3.5.4.9); methylenetetrahydrofolate dehydrogenase (NADP(+)) (EC 1.5.1.5). Genes: folD (SAMN05421503_1830, A0A285NMF7)
  (6R)-5,10-methenyltetrahydrofolate + H2O = (6R)-10-formyltetrahydrofolate + H(+) [RHEA:23700]
  (6R)-5,10-methylene-5,6,7,8-tetrahydrofolate + NADP(+) = (6R)-5,10-methenyltetrahydrofolate + NADPH [RHEA:22812]

Pathway: tetrahydrofolate interconversion (one-carbon metabolism) in Terribacillus aidingensis.
